Organism: Marivivens JLT3646, genome GCF_001908835.1 (Alphaproteobacteria); 15 of 15 orthologous groups of one pathway present.

- AccA, Acetyl-CoA carboxylase alpha subunit (COG0825; EC 6.4.1.2): BSK21_RS02025 (WP_067550224.1, 320 aa)
- AccB, Biotin carboxyl carrier protein (COG0511): BSK21_RS03470 (WP_067548223.1, 164 aa)
- AccC, Biotin carboxylase (COG0439; EC 6.3.4.14): BSK21_RS03465 (WP_067548226.1, 447 aa)
- AccD, Acetyl-CoA carboxylase beta subunit (COG0777; EC 6.4.1.2): BSK21_RS12835 (WP_067547215.1, 301 aa)
- FabD, Malonyl CoA-acyl carrier protein transacylase (COG0331; EC 2.3.1.39): BSK21_RS07790 (WP_067545673.1, 312 aa)
- FabH, 3-oxoacyl-[acyl-carrier-protein] synthase III (COG0332; EC 2.3.1.41;EC 2.3.1.180): BSK21_RS05455 (WP_067548789.1, 323 aa), BSK21_RS12115 (WP_067550798.1, 370 aa)
- FabG, 3-oxoacyl-[acyl-carrier-protein] reductase (COG1028; EC 1.1.1.100): BSK21_RS00660 (WP_067547917.1, 253 aa), BSK21_RS01765 (WP_067550574.1, 259 aa), BSK21_RS01800 (WP_067550302.1, 240 aa), BSK21_RS02145 (WP_067550187.1, 268 aa), BSK21_RS03865 (WP_067549609.1, 250 aa), BSK21_RS04530 (WP_067549295.1, 263 aa), BSK21_RS04795 (WP_067549160.1, 259 aa), BSK21_RS04845 (WP_067549132.1, 217 aa), BSK21_RS05875 (WP_231924744.1, 233 aa), BSK21_RS06385 (WP_067544943.1, 257 aa), BSK21_RS07100 (WP_067545309.1, 243 aa), BSK21_RS07785 (WP_067545670.1, 245 aa), BSK21_RS09150 (WP_067546414.1, 271 aa), BSK21_RS09255 (WP_067546471.1, 267 aa), BSK21_RS10535 (WP_067551449.1, 257 aa), BSK21_RS10985 (WP_067548550.1, 253 aa)
- FabA, 3-hydroxymyristoyl/3-hydroxydecanoyl-[acyl carrier protein] dehydratase (COG0764; EC 4.2.1.59): BSK21_RS06965 (WP_067545235.1, 153 aa), BSK21_RS12205 (WP_067550812.1, 169 aa)
- FabI, Enoyl-[acyl-carrier-protein] reductase (COG0623; EC 1.3.1.9): BSK21_RS07425 (WP_067545484.1, 268 aa), BSK21_RS12215 (WP_067550814.1, 262 aa)
- FabB, 3-oxoacyl-[acyl-carrier-protein] synthase (COG0304; EC 2.3.1.41): BSK21_RS07295 (WP_067545410.1, 403 aa), BSK21_RS07765 (WP_067545659.1, 419 aa), BSK21_RS12210 (WP_067550813.1, 409 aa)
- PaaJ, Acetyl-CoA acetyltransferase (COG0183; EC 2.3.1.9): BSK21_RS01795 (WP_067550304.1, 391 aa), BSK21_RS04065 (WP_067549522.1, 403 aa), BSK21_RS05865 (WP_067547629.1, 386 aa), BSK21_RS09265 (WP_231924688.1, 386 aa), BSK21_RS13160 (WP_067547382.1, 391 aa), BSK21_RS15095 (WP_067547005.1, 384 aa), BSK21_RS15340 (WP_067546874.1, 357 aa)
- FadB, 3-hydroxyacyl-CoA dehydrogenase (COG1250; EC 1.1.1.35): BSK21_RS01055 (WP_067548134.1, 291 aa), BSK21_RS04060 (WP_067549524.1, 732 aa), BSK21_RS10345 (WP_067551352.1, 480 aa)
- CaiD, Enoyl-CoA hydratase/carnithine racemase (COG1024; EC 4.2.1.17;EC 4.2.1.149): BSK21_RS03550 (WP_067548177.1, 441 aa), BSK21_RS04060 (WP_067549524.1, 732 aa), BSK21_RS04635 (WP_067549247.1, 259 aa), BSK21_RS05055 (WP_067549019.1, 343 aa), BSK21_RS06015 (WP_067547701.1, 268 aa), BSK21_RS06730 (WP_067545117.1, 262 aa), BSK21_RS07370 (WP_067545455.1, 266 aa), BSK21_RS07510 (WP_067545529.1, 258 aa), BSK21_RS10365 (WP_067551361.1, 261 aa), BSK21_RS13290 (WP_067547441.1, 202 aa), BSK21_RS14810 (WP_074039052.1, 258 aa)
- CaiA, Acyl-CoA dehydrogenase (COG1960; EC 1.3.99.-): BSK21_RS01045 (WP_067548128.1, 558 aa), BSK21_RS01885 (WP_067550275.1, 566 aa), BSK21_RS04075 (WP_067549515.1, 590 aa), BSK21_RS04605 (WP_067549264.1, 386 aa), BSK21_RS05060 (WP_067549016.1, 379 aa), BSK21_RS07095 (WP_067545306.1, 402 aa), BSK21_RS08990 (WP_067546326.1, 403 aa), BSK21_RS10375 (WP_067551368.1, 386 aa)
- AcpP, Acyl carrier protein (COG0236): BSK21_RS07300 (WP_067545412.1, 85 aa), BSK21_RS07775 (WP_067545664.1, 77 aa)

Pathway or system: Fatty acids biosynthesis.
